# Homologous recombination - Mycoplasma parvum
KEGG pathway mpv03440
Organism: Mycoplasma parvum (Prokaryotes > Bacteria > Mycoplasmatota > Mycoplasma)
Genes are placed on KEGG's reference pathway by orthology. The organism may not use every step.
Only part of this genome's gene assignments is listed here.
Class: Genetic Information Processing > Replication and repair

Genes
* PRV_00115: replicative DNA helicase [K02314; EC 5.6.2.3]
* PRV_00615: DNA primase [K02316; EC 2.7.7.101]
* PRV_02480: DNA polymerase III subunit alpha [K02337; EC 2.7.7.7]
* PRV_00010: DNA polymerase III subunit beta [K02338; EC 2.7.7.7]
* PRV_03040: DNA polymerase III subunit gamma/tau [K02343; EC 2.7.7.7]
* PRV_00105: single-strand DNA-binding protein [K03111]
* PRV_00620: holliday junction DNA helicase RuvA [K03550]
* PRV_00625: holliday junction DNA helicase RuvB [K03551; EC 5.6.2.4]
* PRV_00345: recombination protein RecA [K03553]
* PRV_01845: ATP-dependent DNA helicase UvrD/PcrA/SRS2 [K03657; EC 5.6.2.4]
* PRV_01780: recombination protein U [K03700]
* PRV_01785: DNA polymerase III subunit alpha, Gram-positive type [K03763; EC 2.7.7.7]
